A KEGG organism pathway
Organism: Erwinia pyrifoliae DSM 12163 (Prokaryotes > Bacteria > Enterobacteria > Erwinia)
The steps and any description are KEGG's general ones. This genome's genes are matched to them by orthology.

Reactions:
- 4-Hydroxy-2-oxopentanoate => Acetaldehyde + Pyruvate. Acetaldehyde + Pyruvate <=> 4-Hydroxy-2-oxopentanoate (R00750, EC 4.1.3.39). Catalysed by 4-hydroxy 2-oxovalerate aldolase: EPYR_00420.
- 3-Oxoadipyl-CoA => Succinyl-CoA + Acetyl-CoA. Succinyl-CoA + Acetyl-CoA <=> CoA + 3-Oxoadipyl-CoA (R00829, EC 2.3.1.16). Catalysed by acetyl-CoA acyltransferase: fadA (EPYR_00242), fadI (EPYR_01279).
- 3-Hydroxypimeloyl-CoA => 3-Oxopimeloyl-CoA. 3-Hydroxypimeloyl-CoA + NAD+ <=> 3-Oxopimeloyl-CoA + NADH + H+ (R05305, EC 1.1.1.35). Catalysed by 3-hydroxyacyl-CoA dehydrogenase / enoyl-CoA hydratase / 3-hydroxybutyryl-CoA epimerase: fadJ (EPYR_01280); 3-hydroxyacyl-CoA dehydrogenase / enoyl-CoA hydratase / 3-hydroxybutyryl-CoA epimerase / enoyl-CoA isomerase: fadB (EPYR_00243).
- 3-Oxopimeloyl-CoA => Glutaryl-CoA. 3-Oxopimeloyl-CoA + CoA <=> Glutaryl-CoA + Acetyl-CoA (R05586, EC 2.3.1.16). Catalysed by acetyl-CoA acyltransferase: fadA, fadI.
- Crotonoyl-CoA => (S)-3-Hydroxybutanoyl-CoA. (S)-3-Hydroxybutanoyl-CoA <=> Crotonoyl-CoA + H2O (R03026, EC 4.2.1.17). Catalysed by 3-hydroxyacyl-CoA dehydrogenase / enoyl-CoA hydratase / 3-hydroxybutyryl-CoA epimerase: fadJ; 3-hydroxyacyl-CoA dehydrogenase / enoyl-CoA hydratase / 3-hydroxybutyryl-CoA epimerase / enoyl-CoA isomerase: fadB.
- Acetoacetyl-CoA => Acetyl-CoA. 2 Acetyl-CoA <=> CoA + Acetoacetyl-CoA (R00238, EC 2.3.1.16, 2.3.1.9). Catalysed by acetyl-CoA C-acetyltransferase: vraB (EPYR_00844); acetyl-CoA acyltransferase: fadA, fadI.

The pathway described above: Benzoate degradation - Erwinia pyrifoliae DSM 12163
KEGG pathway epr00362
Class: Metabolism > Xenobiotics biodegradation and metabolism
